Methionine biosynthesis in Lacibacter sediminis S13-6-22

Genome GCF_014168535.1 (Bacteroidota); 7 of 10 orthologous groups present.

- ThrA, Homoserine dehydrogenase (COG0460; EC 1.1.1.3): H4075_RS06025 (WP_182805083.1, 420 aa), H4075_RS11915 (WP_182801069.1, 813 aa)
  (1) L-homoserine + NAD(+) = L-aspartate 4-semialdehyde + NADH + H(+). (2) L-homoserine + NADP(+) = L-aspartate 4-semialdehyde + NADPH + H(+)
- MetC, Cystathionine gamma-synthase (COG0626; EC 2.5.1.48): H4075_RS04100 (WP_182804414.1, 375 aa), H4075_RS06080 (WP_182805101.1, 391 aa), H4075_RS18075 (WP_182802223.1, 389 aa), H4075_RS20395 (WP_182806749.1, 410 aa)
  O-succinyl-L-homoserine + L-cysteine = L,L-cystathionine + succinate + H(+)
- MET2, Homoserine O-acetyltransferase (COG2021; EC 2.3.1.31): H4075_RS06020 (WP_182805081.1, 350 aa)
  L-homoserine + acetyl-CoA = O-acetyl-L-homoserine + CoA
- MET17, O-acetylhomoserine sulfhydrylase (COG2873; EC 2.5.1.49): H4075_RS06015 (WP_182805079.1, 441 aa)
  O-acetyl-L-homoserine + methanethiol = L-methionine + acetate + H(+)
- MetH1, Methionine synthase I (cobalamin-dependent), methyltransferase domain (COG0646; EC 2.1.1.13): H4075_RS02330 (WP_182803777.1, 330 aa)
  (6S)-5-methyl-5,6,7,8-tetrahydrofolate + L-homocysteine = (6S)-5,6,7,8-tetrahydrofolate + L-methionine
- MetH2, Methionine synthase I, cobalamin-binding domain (COG1410; EC 2.1.1.13): H4075_RS02325 (WP_182803776.1, 907 aa)
  (6S)-5-methyl-5,6,7,8-tetrahydrofolate + L-homocysteine = (6S)-5,6,7,8-tetrahydrofolate + L-methionine
- MetK, S-adenosylmethionine synthetase (COG0192; EC 2.5.1.6): H4075_RS12085 (WP_182801100.1, 418 aa)
  L-methionine + ATP + H2O = S-adenosyl-L-methionine + phosphate + diphosphate
Not found in this genome: MetA (COG1897), MetE (COG0620), MetK2 (COG1812)
